Organism: Quercus lobata
Source: MapMan bin assignment (PLAZA 5.0)

Genes assigned to this bin (1):
- LOC115970072 (NADH dehydrogenase ubiquinone 1 beta subcomplex subunit)

MapMan bin: Cellular respiration > oxidative phosphorylation > NADH dehydrogenase complex > non-core modules > beta subcomplex > component NDUFB8
Identifier: 2.4.1.4.2.6
Parent bin: Cellular respiration > oxidative phosphorylation > NADH dehydrogenase complex > non-core modules > beta subcomplex
